Cagra.0946s0024 targets
Capsella grandiflora, PlantRegMap

Method: promoter motif matches that lie in conserved elements or pass the FunTFBS conservation filter

Targets with a functional binding site (FunTFBS) (15):
Cagra.0239s0052, Cagra.0277s0008, Cagra.0277s0009, Cagra.0605s0112, Cagra.0736s0041, Cagra.0993s0101, Cagra.1981s0023, Cagra.2662s0007, Cagra.2826s0006, Cagra.3356s0091, Cagra.3501s0064, Cagra.3924s0015, Cagra.4395s0092, Cagra.4396s0008, Cagra.7053s0002

Targets with a motif in a conserved element (70):
Cagra.2350s0032 Cagra.3542s0005 Cagra.4085s0002 Cagra.3373s0005 Cagra.2350s0033 Cagra.3807s0054 Cagra.1655s0062 Cagra.0255s0007 Cagra.0316s0046 Cagra.1695s0006 Cagra.0202s0043 Cagra.1777s0019 Cagra.1022s0003 Cagra.1681s0056 Cagra.0917s0077 Cagra.1365s0106 Cagra.0114s0063 Cagra.0402s0002 Cagra.1637s0004 Cagra.0134s0001 Cagra.2350s0031 Cagra.0117s0012 Cagra.3678s0008 Cagra.5647s0009 Cagra.0133s0037
Cagra.1917s0015 Cagra.0149s0008 Cagra.0712s0029 Cagra.11928s0001 Cagra.0686s0073 Cagra.0114s0013 Cagra.1777s0015 Cagra.1225s0118 Cagra.6254s0043 Cagra.6160s0008 Cagra.1549s0005 Cagra.2991s0004 Cagra.4491s0004 Cagra.1629s0085 Cagra.0876s0019 Cagra.1262s0031 Cagra.3467s0048 Cagra.0026s0068 Cagra.9568s0001 Cagra.0160s0008 Cagra.6254s0032 Cagra.0202s0045 Cagra.0026s0038 Cagra.4031s0035 Cagra.0110s0005
Cagra.1262s0032 Cagra.0812s0004 Cagra.0578s0005 Cagra.0712s0028 Cagra.3807s0055 Cagra.2629s0006 Cagra.4395s0197 Cagra.25489s0003 Cagra.0050s0085 Cagra.1189s0027 Cagra.0402s0009 Cagra.2007s0019 Cagra.0594s0012 Cagra.1695s0005 Cagra.0807s0020 Cagra.10726s0017 Cagra.7094s0024 Cagra.2961s0009 Cagra.2350s0049 Cagra.0342s0019
